Pathway: Bacterial chemotaxis - Helicobacter mastomyrinus
KEGG pathway hmy02030
Organism: Helicobacter mastomyrinus (Prokaryotes > Bacteria > Campylobacterota > Helicobacter)
Projected from a reference pathway through KEGG orthologs, so not all of it need apply to this organism.
Only part of this genome's gene assignments is listed here.
Class: Cellular Processes > Cell motility

Chemotaxis is the process by which cells sense chemical gradients in their environment and then move towards more favorable conditions. In chemotaxis, events at the receptors control autophosphorylation of the CheA histidine kinase, and the phosphohistidine is the substrate for the response regulator CheY, which catalyzes the transfer of the phosphoryl group to a conserved aspartate. The resulting CheY-P can interact with the switch mechanism in the motor. This interaction causes a change in behavior, such as in direction or speed of rotation of flagella.

Interactions and regulation (reference wiring, genes placed by orthology):
* The complex of fliY/fliN + fliM + fliG acts indirectly on the complex of motA + motB.

Genes:
* fliG (V3I05_08185): flagellar motor switch protein FliG [K02410]
* fliM (V3I05_04200): flagellar motor switch protein FliM [K02416]
* fliY (V3I05_04205): flagellar motor switch protein FliN [K02417]
* fliN (V3I05_08345): flagellar motor switch protein FliN [K02417]
* motA (V3I05_02660): chemotaxis protein MotA [K02556]
* motB (V3I05_02655): chemotaxis protein MotB [K02557]
* V3I05_02790: methyl-accepting chemotaxis protein [K03406]
* V3I05_05715: methyl-accepting chemotaxis protein [K03406]
* V3I05_09930: methyl-accepting chemotaxis protein [K03406]
